Tetrahydrofolate interconversion in Frieseomelitta varia

Class: One-carbon metabolism. Proteins placed by automatic annotation (unreviewed entries).

Member: glycine hydroxymethyltransferase (EC 2.1.2.1). Genes: E2986_09274 (A0A833R4P9)
  (6R)-5,10-methylene-5,6,7,8-tetrahydrofolate + glycine + H2O = (6S)-5,6,7,8-tetrahydrofolate + L-serine [RHEA:15481]
Member: methenyltetrahydrofolate cyclohydrolase (EC 3.5.4.9); methylenetetrahydrofolate dehydrogenase (NADP(+)) (EC 1.5.1.5); formate--tetrahydrofolate ligase (EC 6.3.4.3). Genes: E2986_02741 (A0A833W5D7)
  (6R)-5,10-methenyltetrahydrofolate + H2O = (6R)-10-formyltetrahydrofolate + H(+) [RHEA:23700]
  (6R)-5,10-methylene-5,6,7,8-tetrahydrofolate + NADP(+) = (6R)-5,10-methenyltetrahydrofolate + NADPH [RHEA:22812]
  (6S)-5,6,7,8-tetrahydrofolate + formate + ATP = (6R)-10-formyltetrahydrofolate + ADP + phosphate [RHEA:20221]
Other members. Genes: E2986_09249 (A0A833VTF1)
